A KEGG organism pathway
Organism: Sphingomonas panacisoli (Prokaryotes > Bacteria > Alphaproteobacteria > Sphingomonas)
Projected from a reference pathway through KEGG orthologs, so not all of it need apply to this organism.
Only part of this genome's gene assignments is listed here.

## Reactions
- Selenate => Adenylyl selenate. ATP + Selenate <=> Diphosphate + Adenylyl selenate (R04929, EC 2.7.7.4). Catalysed by bifunctional enzyme CysN/CysC: cysN (FPZ24_09185); sulfate adenylyltransferase subunit 2: cysD (FPZ24_09180).
- L-Selenocystathionine => Selenohomocysteine. L-Selenocystathionine + H2O <=> Selenohomocysteine + Ammonia + Pyruvate (R04941, EC 4.4.1.13). Catalysed by cysteine-S-conjugate beta-lyase: metC (FPZ24_03605).
- Selenohomocysteine => L-Selenomethionine. Selenohomocysteine + 5-Methyltetrahydropteroyltri-L-glutamate <=> L-Selenomethionine + Tetrahydropteroyltri-L-glutamate (R09365, EC 2.1.1.13). Catalysed by 5-methyltetrahydrofolate--homocysteine methyltransferase: FPZ24_04080, metH (FPZ24_04090).
- L-Selenomethionine => Methaneselenol. L-Selenomethionine + H2O <=> Methaneselenol + Ammonia + 2-Oxobutanoate (R04770, EC 4.4.1.11). Catalysed by methionine-gamma-lyase: FPZ24_14065.
- L-Selenomethionine => Selenomethionyl-tRNA(Met). ATP + L-Selenomethionine + tRNA(Met) <=> AMP + Diphosphate + Selenomethionyl-tRNA(Met) (R04773, EC 6.1.1.10). Catalysed by methionyl-tRNA synthetase: FPZ24_08545.
- Selenite => Hydrogen selenide. Hydrogen selenide + 3 NADP+ + 3 H2O <=> Selenite + 3 NADPH + 5 H+ (R03596, EC 1.8.1.9). Catalysed by thioredoxin reductase (NADPH): FPZ24_07475, trxB (FPZ24_09680), FPZ24_12975.
- Methylselenic acid => Methaneselenol. 2 NADPH + 2 H+ + Methylselenic acid <=> 2 NADP+ + 2 H2O + Methaneselenol (R09372, EC 1.8.1.9). Catalysed by thioredoxin reductase (NADPH): FPZ24_07475, trxB, FPZ24_12975.

This pathway is Selenocompound metabolism - Sphingomonas panacisoli.
KEGG pathway spai00450
Class: Metabolism > Metabolism of other amino acids
